Organism: Sus scrofa

Receptors in cell-cell communication lists:
LOC100515837: listed by ConnectomeDB2025; inferred from the human pair; PMID 24585933
LRP1: listed by ConnectomeDB2025; inferred from the human pair; PMID 14531999
LY96: listed by ConnectomeDB2025; inferred from the human pair; PMID 18991397
OSCAR: listed by ConnectomeDB2025; inferred from the human pair; PMID 25716998
SIRPA: listed by ConnectomeDB2025; inferred from the human pair; PMID 14531999, 22511785
TLR2: listed by ConnectomeDB2025; inferred from the human pair; PMID 16834340
TLR4 (Toll-like receptor 4): listed by ConnectomeDB2025; inferred from the human pair; PMID 16834340

Ligand: SFTPD
Protein name: Pulmonary surfactant-associated protein D